# RNA degradation - Spirochaeta africana
KEGG pathway sfc03018
Organism: Spirochaeta africana (Prokaryotes > Bacteria > Spirochaetota > Spirochaeta)
The steps and any description are KEGG's general ones. This genome's genes are matched to them by orthology.
Class: Genetic Information Processing > Folding, sorting and degradation

[Genes]
* Spiaf_1721: DNA/RNA helicase, superfamily II [K03732; EC 5.6.2.7]
* Spiaf_0670: phosphopyruvate hydratase [K01689; EC 4.2.1.11]
* Spiaf_1535: polyribonucleotide nucleotidyltransferase [K00962; EC 2.7.7.8]
* Spiaf_2135: DNA/RNA helicase, superfamily II [K11927; EC 5.6.2.7]
* Spiaf_0862: DNA/RNA helicase, superfamily II [K05592; EC 5.6.2.7]
* Spiaf_1888: ATP-dependent DNA helicase, RecQ family [K03654; EC 5.6.2.4]
* Spiaf_1381: superfamily II DNA helicase [K03654; EC 5.6.2.4]
* Spiaf_1937: transcription termination factor Rho [K03628]
* Spiaf_1976: hypothetical protein [K18682; EC 3.1.-.-]
* Spiaf_2436: 6-phosphofructokinase [K00850; EC 2.7.1.11]
* Spiaf_2077: molecular chaperone [K04043]
* Spiaf_1960: chaperone protein DnaK [K04043]
* Spiaf_0199: chaperonin GroL [K04077; EC 5.6.1.7]
* Spiaf_2816: polyphosphate kinase 1 [K00937; EC 2.7.4.1]
* Spiaf_2762: putative HD superfamily hydrolase [K00970; EC 2.7.7.19]
* Spiaf_2023: poly(A) polymerase [K00970; EC 2.7.7.19]
